Chromatin organisation > post-translational histone modification > histone deacetylation > SIRTUIN histone deacetylase
Lupinus albus, MapMan bin assignment (PLAZA 5.0)

Identifier: 12.3.2.3
Parent bin: Chromatin organisation > post-translational histone modification > histone deacetylation

Genes assigned to this bin (2):
- Lalb_Chr11g0068621
- Lalb_Chr15g0082141
